STING mediated induction of host immune responses

Organism: Canis familiaris
Source: Reactome R-CFA-1834941; GO: positive regulation of type I interferon production (GO:0032481)

Inferred computationally, by protein orthology, from the curated human pathway; names of forms and residue numbers follow that pathway's proteins.

Part of: Cytosolic sensors of pathogen-associated DNA
Contains the pathways:
- IRF3-mediated induction of type I IFN
- STAT6-mediated induction of chemokines

References, PMID: 18724357, 19926846, 21820332, 23604073, 22706339, 19776740, 21947006, 19433799, 20107183, 23585680, 20890285, 22607800, 21892174, 23478444, 22394562, 20871604

Steps:

(1) DDX41 binds bacterial c-di-AMP, c-di-GMP
Equation: DDX41 + c-di-AMP, c-di-GMP -> DDX41:c-di-AMP, c-di-GMP
Takes place in: cytosol
Where:
  c-di-AMP, c-di-GMP = any of c-di-AMP, c-di-GMP
  c-di-AMP = cyclic purine dinucleotide
  DDX41:c-di-AMP, c-di-GMP = complex of DDX41, c-di-AMP, c-di-GMP
References, PMID: 23142775, 23222971, 25704810, 21892174

Members (sub-pathways included) (3): DDX41, IRF3, STAT6